Carbohydrate-active enzymes of one genome, by CAZy family (locus or protein name [GenBank protein]).
Glycoside Hydrolases (GH) in 26 proteins; GlycosylTransferases (GT) in 15 proteins; Polysaccharide Lyases (PL) in 2 proteins; Carbohydrate Esterases (CE) in 2 proteins; Carbohydrate-Binding Modules (CBM) in 5 proteins

GH1 (4): NCTC8370_01369 (Bgla_2) [SQH68648.1]; NCTC8370_00553 (GmuD) [SQH67857.1]; NCTC8370_01593 (LacG) [SQH68863.1]; NCTC8370_00775 (Bgla_1) [SQH68076.1]
GH2 (1): NCTC8370_00561 (LacZ) [SQH67865.1]
GH13 (2): NCTC8370_01728 (DexS) [SQH68993.1]; NCTC8370_01635 (DexB) [SQH68904.1]
GH13+CBM20 (1): NCTC8370_00794 (AmyA) [SQH68095.1]
GH18 (1): NCTC8370_00372 (EndoS) [SQH67691.1]
GH23 (1): NCTC8370_00988 [SQH68286.1]
GH25 (1): NCTC8370_01349 (Amid_2) [SQH68629.1]
GH32 (1): NCTC8370_00370 (ScrB) [SQH67689.1]
GH38 (1): NCTC8370_00549 (MngB) [SQH67853.1]
GH73 (5): NCTC8370_01185 (Mur1.2) [SQH68471.1]; NCTC8370_00692 (LytG) [SQH67994.1]; NCTC8370_01186 [SQH68472.1]; NCTC8370_00407 (Amid_1) [SQH67726.1]; NCTC8370_00853 [SQH68154.1]
GH77 (1): NCTC8370_00803 (MalQ) [SQH68104.1]
GH84 (1): NCTC8370_00552 (HyL) [SQH67856.1]
GH88 (1): NCTC8370_01328 (UgL) [SQH68609.1]
GH125 (1): NCTC8370_00550 [SQH67854.1]
GH170 (1): NCTC8370_00776 [SQH68077.1]
GHnc (1): NCTC8370_01787 (IsaA) [SQH69052.1]
GT2 (5): NCTC8370_01423 (YfdH) [SQH68701.1]; NCTC8370_01795 (HasA) [SQH69060.1]; NCTC8370_01243 (HyaD) [SQH68526.1]; NCTC8370_01240 [SQH68523.1]; NCTC8370_01246 (RgpbC) [SQH68529.1]
GT4 (3): NCTC8370_01417 (YwaG) [SQH68695.1]; NCTC8370_01247 (RgpaC) [SQH68530.1]; NCTC8370_01418 [SQH68696.1]
GT28 (1): NCTC8370_00610 (MurG) [SQH67913.1]
GT35 (1): NCTC8370_00804 (GlgP) [SQH68105.1]
GT51 (3): NCTC8370_00128 (PbpD) [SQH67457.1]; NCTC8370_00502 (Pbp1A) [SQH67818.1]; NCTC8370_01700 (PonA) [SQH68967.1]
GT81 (1): NCTC8370_01396 [SQH68675.1]
GT119 (1): NCTC8370_01343 (FtsW) [SQH68623.1]
PL8 (1): NCTC8370_01098 (HylA) [SQH68388.1]
PL12 (1): NCTC8370_01332 [SQH68613.1]
CE4 (1): NCTC8370_00743 (DeadD) [SQH68044.1]
CE9 (1): NCTC8370_00468 (NagA) [SQH67785.1]
CBM34+GH13 (1): NCTC8370_00793 (AmyB) [SQH68094.1]
CBM41+CBM41+CBM48+GH13 (1): NCTC8370_01634 (PulA) [SQH68903.1]
CBM50 (1): NCTC8370_01455 [SQH68733.1]

Together, these records describe Streptococcus pyogenes NCTC8370.